Starch and sucrose metabolism in Pseudomonas fluorescens UK4
Subsystem of AGORA2 Pseudomonas fluorescens UK4, a genome-scale metabolic model of Pseudomonas fluorescens UK4, version 2.01. It holds 10 reactions and 6 genes.
Reactions are grouped by the subsystem they have in other AGORA2 strains.

1. 1,4-beta-D-Glucan glucohydrolase, reversible, EC 3.2.1.21
   cellobiose + Water <-> 2 beta D-glucose  (cytoplasm)
   Genes: Pseudomonas_fluorescens_UK4__.RAST.CDS.4932

2. beta-fructofuranosidase, EC 3.2.1.26
   Water + Sucrose 6-phosphate -> D-Fructose + D-Glucose 6-phosphate  (cytoplasm)

3. glycogen synthase (ADPGlc), EC 2.4.1.21
   ADP alpha-D-glucoside(2-) -> ADP + Glycogen + proton  (cytoplasm)
   Genes: Pseudomonas_fluorescens_UK4__.RAST.CDS.757

4. glycogen phosphorylase
   Glycogen + hydrogenphosphate -> D-Glucose 1-phosphate  (cytoplasm)
   Genes: Pseudomonas_fluorescens_UK4__.RAST.CDS.3962

5. maltose trehalose isomerase, EC 5.4.99.16
   Trehalose <-> Maltose  (cytoplasm)
   Genes: Pseudomonas_fluorescens_UK4__.RAST.CDS.768

6. Amylomaltase (maltotriose), EC 2.4.1.25
   Maltose + maltotriose -> D-glucose + Maltotetraose  (cytoplasm)
   Genes: Pseudomonas_fluorescens_UK4__.RAST.CDS.759

7. Amylomaltase (maltotetraose), EC 2.4.1.25
   Maltose + Maltotetraose -> D-glucose + maltopentaose  (cytoplasm)
   Genes: Pseudomonas_fluorescens_UK4__.RAST.CDS.759

8. Amylomaltase (maltopentaose), EC 2.4.1.25
   Maltose + maltopentaose -> D-glucose + Maltohexaose  (cytoplasm)
   Genes: Pseudomonas_fluorescens_UK4__.RAST.CDS.759

9. Amylomaltase (maltohexaose), EC 2.4.1.25
   Maltose + Maltohexaose -> D-glucose + maltoheptaose  (cytoplasm)
   Genes: Pseudomonas_fluorescens_UK4__.RAST.CDS.759

10. trehalose-6-phosphate hydrolase, EC 3.2.1.93
   Water + alpha,alpha-Trehalose 6-phosphate -> D-Glucose 6-phosphate + D-glucose  (cytoplasm)
   Genes: Pseudomonas_fluorescens_UK4__.RAST.CDS.4726